16S rRNA modification in Aliamphritea ceti KCTC 42154

Genome GCF_024347215.1 (Gammaproteobacteria); 12 of 16 orthologous groups present.

- RsmA, 16S rRNA A1518 and A1519 N6-dimethyltransferase RsmA/KsgA/DIM1 (COG0030; EC 2.1.1.182): OCU49_RS04480 (WP_261843785.1, 269 aa)
  adenosine(1518)/adenosine(1519) in 16S rRNA + 4 S-adenosyl-L-methionine = N(6)-dimethyladenosine(1518)/N(6)-dimethyladenosine(1519) in 16S rRNA + 4 S-adenosyl-L-homocysteine + 4 H(+)
- RsmB, 16S rRNA C967 or C1407 C5-methylase, RsmB/RsmF family (COG0144; EC 2.1.1.176): OCU49_RS00275 (WP_261843028.1, 438 aa)
  cytidine(967) in 16S rRNA + S-adenosyl-L-methionine = 5-methylcytidine(967) in 16S rRNA + S-adenosyl-L-homocysteine + H(+)
- RsmC, 16S rRNA G1207 or 23S rRNA G1835 methylase RsmC/RlmG (COG2813; EC 2.1.1.172;EC 2.1.1.174): OCU49_RS20090 (WP_261842328.1, 384 aa), OCU49_RS20860 (WP_261842468.1, 350 aa)
  guanosine(1207) in 16S rRNA + S-adenosyl-L-methionine = N(2)-methylguanosine(1207) in 16S rRNA + S-adenosyl-L-homocysteine + H(+); guanosine(1835) in 23S rRNA + S-adenosyl-L-methionine = N(2)-methylguanosine(1835) in 23S rRNA + S-adenosyl-L-homocysteine + H(+)
- RsmD, 16S rRNA G966 N2-methylase RsmD (COG0742; EC 2.1.1.171): OCU49_RS01945 (WP_261843348.1, 214 aa)
  guanosine(966) in 16S rRNA + S-adenosyl-L-methionine = N(2)-methylguanosine(966) in 16S rRNA + S-adenosyl-L-homocysteine + H(+)
- RsmE, 16S rRNA U1498 N3-methylase RsmE (COG1385; EC 2.1.1.193): OCU49_RS07040 (WP_261844273.1, 237 aa), OCU49_RS22025 (WP_261842661.1, 245 aa)
  uridine(1498) in 16S rRNA + S-adenosyl-L-methionine = N(3)-methyluridine(1498) in 16S rRNA + S-adenosyl-L-homocysteine + H(+)
- RsmG, 16S rRNA G527 N7-methylase RsmG (COG0357; EC 2.1.1.170): OCU49_RS23580 (WP_261842955.1, 209 aa)
  guanosine(527) in 16S rRNA + S-adenosyl-L-methionine = N(7)-methylguanosine(527) in 16S rRNA + S-adenosyl-L-homocysteine
- RmsH, 16S rRNA C1402 N4-methylase RsmH (COG0275; EC 2.1.1.199): OCU49_RS06800 (WP_261844226.1, 312 aa)
  cytidine(1402) in 16S rRNA + S-adenosyl-L-methionine = N(4)-methylcytidine(1402) in 16S rRNA + S-adenosyl-L-homocysteine + H(+)
- RsmI, 16S rRNA C1402 (ribose-2'-O) methylase RsmI (COG0313; EC 2.1.1.198): OCU49_RS06725 (WP_261844212.1, 280 aa)
  cytidine(1402) in 16S rRNA + S-adenosyl-L-methionine = 2'-O-methylcytidine(1402) in 16S rRNA + S-adenosyl-L-homocysteine + H(+)
- RimM, 16S rRNA maturation factor RimM (COG0806): OCU49_RS02865 (WP_261843525.1, 177 aa)
- RsuA, 16S rRNA U516 or 23S rRNA U2605 pseudouridylate synthase RsuA (COG1187; EC 5.4.99.19): OCU49_RS05865 (WP_261844047.1, 280 aa), OCU49_RS09925 (WP_261844822.1, 320 aa), OCU49_RS13385 (WP_261841071.1, 220 aa), OCU49_RS16710 (WP_261841693.1, 229 aa), OCU49_RS20855 (WP_261842467.1, 230 aa)
  uridine(516) in 16S rRNA = pseudouridine(516) in 16S rRNA
- YbeY, 16S rRNA maturation RNase YbeY (COG0319): OCU49_RS04990 (WP_261843883.1, 153 aa)
- RlmE, 16S rRNA U1369 methylase RlmE/FtsJ (COG0293): OCU49_RS21105 (WP_261842510.1, 206 aa)
Not found in this genome: IMP4 (COG2136), Nop10 (COG2260), Tsr3 (COG2042), GAR1 (COG3277)
